A KEGG organism pathway
Organism: Qingshengfaniella alkalisoli (Prokaryotes > Bacteria > Alphaproteobacteria > Qingshengfaniella)
Derived from the reference map by orthology, which does not show that the pathway is active here.

## Reaction sequence 1
(1) D-Galactonate => 2-Dehydro-3-deoxy-D-galactonate. D-Galactonate <=> 2-Dehydro-3-deoxy-D-galactonate + H2O (R03033, EC 4.2.1.6). Catalysed by galactonate dehydratase: FPZ52_07405, FPZ52_17875.
(2) 2-Dehydro-3-deoxy-D-galactonate => 2-Dehydro-3-deoxy-6-phospho-D-galactonate. ATP + 2-Dehydro-3-deoxy-D-galactonate <=> ADP + 2-Dehydro-3-deoxy-6-phospho-D-galactonate (R03387, EC 2.7.1.58). Catalysed by 2-dehydro-3-deoxygalactonokinase: FPZ52_14715, FPZ52_03865.
(3) 2-Dehydro-3-deoxy-6-phospho-D-galactonate => D-Glyceraldehyde 3-phosphate. 2-Dehydro-3-deoxy-6-phospho-D-galactonate <=> Pyruvate + D-Glyceraldehyde 3-phosphate (R01064, EC 4.1.2.21). Catalysed by 2-dehydro-3-deoxyphosphogalactonate aldolase: FPZ52_03860.
(4) D-Glyceraldehyde 3-phosphate => 3-Phospho-D-glyceroyl phosphate. D-Glyceraldehyde 3-phosphate + Orthophosphate + NAD+ <=> 3-Phospho-D-glyceroyl phosphate + NADH + H+ (R01061, EC 1.2.1.12). Catalysed by glyceraldehyde 3-phosphate dehydrogenase (phosphorylating): FPZ52_03810, gap (FPZ52_05265), gap (FPZ52_05270).
(5) 3-Phospho-D-glyceroyl phosphate => 3-Phospho-D-glycerate. ATP + 3-Phospho-D-glycerate <=> ADP + 3-Phospho-D-glyceroyl phosphate (R01512, EC 2.7.2.3). Catalysed by phosphoglycerate kinase: FPZ52_03175.

## Reaction sequence 2 (genes listed for only part of it)
(1) D-Galactose <=> alpha-D-Galactose (R10619, EC 5.1.3.3). Catalysed by aldose 1-epimerase: FPZ52_07435, FPZ52_14710.
(2) alpha-D-Galactose => alpha-D-Galactose 1-phosphate. Reaction R01092. No gene is listed for this step.
(3) alpha-D-Galactose 1-phosphate + UDP-glucose <=> UDP-alpha-D-galactose + D-Glucose 1-phosphate. Reaction R00955. No gene is listed for this step.
(4) UDP-alpha-D-galactose <=> UDP-glucose. UDP-glucose <=> UDP-alpha-D-galactose (R00291, EC 5.1.3.2). Catalysed by UDP-glucose 4-epimerase: galE (FPZ52_11765), FPZ52_07630.

## Further reactions
- D-Tagatose <=> D-Tagatose 6-phosphate. ATP + D-Tagatose <=> ADP + D-Tagatose 6-phosphate (R02927, EC 2.7.1.101). Catalysed by tagatose kinase: FPZ52_11540.
- D-Tagatose 6-phosphate <=> D-Fructose 6-phosphate (R11623, EC 5.1.3.40). Catalysed by D-tagatose 6-phosphate 4-epimerase: FPZ52_11545.
- D-Galactose => D-Galactono-1,4-lactone. D-Galactose + NAD+ <=> D-Galactono-1,4-lactone + NADH + H+ (R01094, EC 1.1.1.48). Catalysed by galactose dehydrogenase: FPZ52_03870.
- D-Galactose => D-Galactono-1,4-lactone. D-Galactose + NADP+ <=> D-Galactono-1,4-lactone + NADPH + H+ (R01097, EC 1.1.1.120, 1.1.1.48). Catalysed by galactose dehydrogenase: FPZ52_03870.
- alpha-D-Glucose <=> alpha-D-Glucose 6-phosphate. ATP + alpha-D-Glucose <=> ADP + alpha-D-Glucose 6-phosphate (R01786, EC 2.7.1.2). Catalysed by glucokinase: FPZ52_03235.
- alpha-D-Galactosyl-(1->3)-1D-myo-inositol <=> D-Galactose + myo-Inositol. alpha-D-Galactosyl-(1->3)-1D-myo-inositol + H2O <=> myo-Inositol + D-Galactose (R01194, EC 3.2.1.22). Catalysed by alpha-galactosidase: FPZ52_14245, FPZ52_14250.
- Raffinose => Sucrose. Raffinose + H2O <=> D-Galactose + Sucrose (R01103, EC 3.2.1.22). Catalysed by alpha-galactosidase: FPZ52_14245, FPZ52_14250.
- Melibiose => D-Galactose + D-Glucose. Melibiose + H2O <=> D-Galactose + D-Glucose (R01101, EC 3.2.1.22). Catalysed by alpha-galactosidase: FPZ52_14245, FPZ52_14250.
- Stachyose => D-Galactose + Raffinose. Stachyose + H2O <=> Raffinose + D-Galactose (R03634, EC 3.2.1.22). Catalysed by alpha-galactosidase: FPZ52_14245, FPZ52_14250.
- D-Gal alpha 1->6D-Gal alpha 1->6D-Glucose => Melibiose + D-Galactose. D-Gal alpha 1->6D-Gal alpha 1->6D-Glucose + H2O <=> D-Galactose + Melibiose (R05549, EC 3.2.1.22). Catalysed by alpha-galactosidase: FPZ52_14245, FPZ52_14250.
- D-Glucose 1-phosphate <=> UDP-glucose. UTP + D-Glucose 1-phosphate <=> Diphosphate + UDP-glucose (R00289, EC 2.7.7.9). Catalysed by UTP--glucose-1-phosphate uridylyltransferase: galU (FPZ52_17475).
- D-Glucose 1-phosphate <=> alpha-D-Glucose 6-phosphate (R00959, EC 5.4.2.2). Catalysed by phosphoglucomutase: FPZ52_01965.
- 3-beta-D-Galactosyl-sn-glycerol <=> Glycerol + D-Galactose. 3-beta-D-Galactosyl-sn-glycerol + H2O <=> D-Galactose + Glycerol (R01104, EC 3.2.1.22). Catalysed by alpha-galactosidase: FPZ52_14245, FPZ52_14250.
- Epimelibiose <=> D-Mannose + D-Galactose. Epimelibiose + H2O <=> D-Mannose + D-Galactose (R01329, EC 3.2.1.22). Catalysed by alpha-galactosidase: FPZ52_14245, FPZ52_14250.
- Melibiitol <=> D-Sorbitol + D-Galactose. Melibiitol + H2O <=> D-Sorbitol + D-Galactose (R02926, EC 3.2.1.22). Catalysed by alpha-galactosidase: FPZ52_14245, FPZ52_14250.

## Compounds on the reference map, across all species
UDP-glucose; D-Glucose; UDP-alpha-D-galactose; D-Fructose 6-phosphate; Sucrose; D-Fructose; D-Glucose 1-phosphate; Glycerone phosphate; Glycerol; D-Glyceraldehyde 3-phosphate; D-Galactose; myo-Inositol; D-Mannose; Lactose; alpha-D-Glucose; alpha-D-Galactose 1-phosphate; Raffinose; D-Glyceraldehyde; alpha-D-Glucose 6-phosphate; D-Sorbitol; D-Tagatose; D-Galactonate; alpha-D-Galactose; D-Tagatose 6-phosphate; D-Galactose 6-phosphate; N-Acetyl-D-galactosamine; 2-Dehydro-3-deoxy-D-galactonate; alpha-D-Galactosyl-(1->3)-1D-myo-inositol; 2-Dehydro-3-deoxy-6-phospho-D-galactonate; Stachyose; Galactitol; D-Galactosamine; D-Galactono-1,5-lactone; D-Galactono-1,4-lactone; UDP-alpha-D-galactofuranose; D-Tagatose 1,6-bisphosphate; Lactose 6'-phosphate; Melibiitol; Epimelibiose; 3-beta-D-Galactosyl-sn-glycerol; Melibiose; D-Gal alpha 1->6D-Gal alpha 1->6D-Glucose; Galactan; Galactitol 1-phosphate; N-Acetyl-D-galactosamine 6-phosphate; D-Galactosamine 6-phosphate

Name of this pathway: Galactose metabolism - Qingshengfaniella alkalisoli
KEGG pathway lit00052
Class: Metabolism > Carbohydrate metabolism

## Modules complete in this genome
- Galactonate degradation, De Ley-Doudoroff pathway, galactonate => glycerate-3P (M00552)

## Related pathways
- Glycolysis / Gluconeogenesis; Pentose phosphate pathway; Pentose and glucuronate interconversions; Fructose and mannose metabolism; Amino sugar and nucleotide sugar metabolism
